Ubiquinone biosynthesis in Terasakiispira papahanaumokuakeensis

Class: Cofactor biosynthesis. Proteins placed by automatic annotation (unreviewed entries).

Member: chorismate lyase (EC 4.1.3.40). Genes: ubiC (BFW38_16815, A0A1E2VD91)
  chorismate = 4-hydroxybenzoate + pyruvate [RHEA:16505]
Member: 4-hydroxybenzoate polyprenyltransferase (EC 2.5.1.39). Genes: ubiA (BFW38_16810, A0A1E2VDP5)
  all-trans-octaprenyl diphosphate + 4-hydroxybenzoate = 4-hydroxy-3-(all-trans-octaprenyl)benzoate + diphosphate [RHEA:27782]
Member: 2-methoxy-6-polyprenyl-1,4-benzoquinol methylase (EC 2.1.1.201); demethylmenaquinone methyltransferase (EC 2.1.1.163). Genes: ubiE (BFW38_12415, A0A1E2VBH4)
  a 2-methoxy-6-(all-trans-polyprenyl)benzene-1,4-diol + S-adenosyl-L-methionine = a 5-methoxy-2-methyl-3-(all-trans-polyprenyl)benzene-1,4-diol + S-adenosyl-L-homocysteine + H(+) [RHEA:28286]
  a 2-demethylmenaquinol + S-adenosyl-L-methionine = a menaquinol + S-adenosyl-L-homocysteine + H(+) [RHEA:42640]
Member: 4-hydroxy-3-polyprenylbenzoate decarboxylase (EC 4.1.1.98). Genes: ubiD (BFW38_00260, A0A1E2V5F1)
  a 4-hydroxy-3-(all-trans-polyprenyl)benzoate + H(+) = a 2-(all-trans-polyprenyl)phenol + CO2 [RHEA:41680]
Member: 3-demethylubiquinol 3-O-methyltransferase (EC 2.1.1.64); 2-polyprenyl-6-hydroxyphenol methylase (EC 2.1.1.222). Genes: ubiG (BFW38_07225, A0A1E2V8Q9)
  a 3-demethylubiquinol + S-adenosyl-L-methionine = a ubiquinol + S-adenosyl-L-homocysteine + H(+) [RHEA:44380]
  a 3-(all-trans-polyprenyl)benzene-1,2-diol + S-adenosyl-L-methionine = a 2-methoxy-6-(all-trans-polyprenyl)phenol + S-adenosyl-L-homocysteine + H(+) [RHEA:31411]
Member: 3-demethoxyubiquinol 3-hydroxylase (EC 1.14.99.60). Genes: coq7 (BFW38_02240, A0A1E2VE67)
  a 5-methoxy-2-methyl-3-(all-trans-polyprenyl)benzene-1,4-diol + AH2 + O2 = a 3-demethylubiquinol + A + H2O [RHEA:50908]
Other members. Genes: BFW38_15625 (A0A1E2VDK3), ubiB (BFW38_12405, A0A1E2VEK1), BFW38_15620 (A0A1E2VFA2)
